Type IX secretion/gliding motility system in Flagellimonas CMM7

Genome GCF_021390195.1 (Bacteroidota); 14 of 17 orthologous groups present.

- PorK, Type IX secretion system/gliding motility periplasmic component PorK/GldK, forms PorK-PorN ring (COG6063): LV704_RS11535 (WP_163419965.1, 459 aa)
- PorL, Type IX secretion system/gliding motility motor stator component PorL/GldL (COG6064): LV704_RS11540 (WP_163419963.1, 216 aa)
- PorM, Type IX secretion system/gliding motility motor rotor component PorM/GldM (COG6065): LV704_RS11545 (WP_163419961.1, 519 aa)
- PorN, Type IX secretion system/gliding motility periplasmic component PorN/GldN, forms PorK-PorN ring (COG6066): LV704_RS11550 (WP_163419959.1, 300 aa)
- PorP, Outer membrane porin, includes type IX secretion system component PorP/SprF (COG6067): LV704_RS00165 (WP_163421900.1, 295 aa), LV704_RS02970 (WP_233782193.1, 302 aa), LV704_RS02995 (WP_163421807.1, 316 aa), LV704_RS03465 (WP_163421726.1, 302 aa), LV704_RS04775 (WP_163421485.1, 330 aa), LV704_RS04810 (WP_163421478.1, 331 aa), LV704_RS06590 (WP_163421146.1, 305 aa), LV704_RS08800 (WP_163420739.1, 688 aa), LV704_RS08810 (WP_233782183.1, 316 aa), LV704_RS11705 (WP_163419902.1, 302 aa), LV704_RS15545 (WP_163422840.1, 592 aa), LV704_RS16645 (WP_163422633.1, 495 aa)
- PorT, Type IX secretion system outer membrane porin PorT/SprT, contains beta-barrel domain (COG6069): LV704_RS01885 (WP_163423994.1, 203 aa), LV704_RS03740 (WP_163421675.1, 232 aa), LV704_RS05200 (WP_163421403.1, 234 aa)
- PorV, Type IX secretion system outer membrane component PorV/LptO (COG6071): LV704_RS12255 (WP_163423637.1, 381 aa), LV704_RS17990 (WP_163422300.1, 345 aa)
- PorW, Type IX secretion system component PorW/SprE, contains TPR repeats (COG6072): LV704_RS08455 (WP_163420803.1, 851 aa)
- Plug, Type IX secretion system periplasmic plug component (COG6074): LV704_RS03660 (WP_163421690.1, 414 aa)
- PorX, Response regulator PorX of type IX secretion system, combines REC and PglZ domains (COG6076): LV704_RS18705 (WP_163422162.1, 514 aa)
- SprA, Type IX secretion system outer membrane translocon component Sov/SprA (COG6073): LV704_RS04940 (WP_233782147.1, 2344 aa)
- SprB, Cell surface protein, contains SprB repeat of type IX secretion system (COG6075): LV704_RS01000 (WP_163423462.1, 3594 aa), LV704_RS08805 (WP_163420738.1, 4800 aa), LV704_RS15250 (WP_233782061.1, 2699 aa), LV704_RS15280 (WP_163422888.1, 4131 aa)
- CTD-A, Type IX system secreted protein, contains C-terminal sorting domain type A (COG6083): LV704_RS00030 (WP_163421924.1, 459 aa), LV704_RS06625 (WP_163421141.1, 1257 aa), LV704_RS06795 (WP_163421109.1, 570 aa), LV704_RS07995 (WP_163420884.1, 731 aa), LV704_RS09775 (WP_163420561.1, 1225 aa), LV704_RS10785 (WP_163420232.1, 107 aa), LV704_RS10790 (WP_163420230.1, 102 aa), LV704_RS12160 (WP_163423653.1, 577 aa), LV704_RS16835 (WP_163422599.1, 1350 aa), LV704_RS18770 (WP_163422149.1, 448 aa), LV704_RS19705 (WP_163421977.1, 1727 aa), LV704_RS19785 (WP_163421963.1, 1115 aa)
- CTD-B, Type IX system secreted protein, contains C-terminal sorting domain type B (COG6085): LV704_RS00170 (WP_163421899.1, 1722 aa), LV704_RS02975 (WP_163423976.1, 653 aa), LV704_RS03000 (WP_163421806.1, 1569 aa), LV704_RS03460 (WP_233782134.1, 1715 aa), LV704_RS03565 (WP_163421707.1, 392 aa), LV704_RS03585 (WP_163421704.1, 391 aa), LV704_RS04780 (WP_233782145.1, 1613 aa), LV704_RS06595 (WP_163421145.1, 1380 aa), LV704_RS08795 (WP_233782181.1, 539 aa), LV704_RS08805 (WP_163420738.1, 4800 aa), LV704_RS11695 (WP_163419906.1, 644 aa), LV704_RS11700 (WP_163419904.1, 1268 aa), LV704_RS13425 (WP_163423247.1, 601 aa), LV704_RS13430 (WP_163423246.1, 481 aa), LV704_RS14605 (WP_163423014.1, 581 aa), LV704_RS14610 (WP_163423015.1, 904 aa), LV704_RS15250 (WP_233782061.1, 2699 aa), LV704_RS15280 (WP_163422888.1, 4131 aa)
Not found in this genome: PorQ (COG6068), PorU (COG6070), CTD-C (COG6086)
